Malonyl-CoA biosynthesis in Paenibacillus kribbensis

Class: Lipid metabolism. Proteins placed by automatic annotation (unreviewed entries).

Sub-pathway: malonyl-CoA from acetyl-CoA
Step 1 of 1: biotin carboxylase (EC 6.3.4.14). Genes: B4V02_10020 (A0A222WLV3)
  N(6)-biotinyl-L-lysyl-[protein] + hydrogencarbonate + ATP = N(6)-carboxybiotinyl-L-lysyl-[protein] + ADP + phosphate + H(+) [RHEA:13501]
Step 1 of 1: acetyl-CoA carboxytransferase (EC 2.1.3.15). Genes: accD (B4V02_17085, A0A222WP38), accA (B4V02_17080, A0A222WQ64)
  N(6)-carboxybiotinyl-L-lysyl-[protein] + acetyl-CoA = N(6)-biotinyl-L-lysyl-[protein] + malonyl-CoA [RHEA:54728]
